Organism: Marchantia polymorpha
Source: MapMan bin assignment (MapMan store resource 538)

Genes assigned to this bin (1):
- mapoly0063s0063

MapMan bin: Photosynthesis > photophosphorylation > chlororespiration > NADH dehydrogenase-like (NDH) complex > subcomplex B > component PnsB5/NDH18
Identifier: 1.1.8.1.3.5
Parent bin: Photosynthesis > photophosphorylation > chlororespiration > NADH dehydrogenase-like (NDH) complex > subcomplex B
